Purine nucleoside salvage in Legionella norrlandica

Class: Purine metabolism. Proteins placed by automatic annotation (unreviewed entries).

Other members. Genes: EP47_11765 (A0A0A2SXJ5)
